Solute transport > carrier-mediated transport > DMT superfamily > NST-TPT group > nucleotide sugar transporter (UTR1/5)
Trifolium pratense, MapMan bin assignment (PLAZA 5.0)

Identifier: 24.2.1.1.5
Parent bin: Solute transport > carrier-mediated transport > DMT superfamily > NST-TPT group

Genes assigned to this bin (5):
- TPR.G37847
- TPR.G386
- TPR.G35371
- TPR.G34316
- TPR.G4021
